L-methionine biosynthesis via salvage pathway in Anaerocolumna chitinilytica

Class: Amino-acid biosynthesis. Proteins placed by automatic annotation (unreviewed entries).

Other members. Genes: mtnN (bsdcttw_00630, A0A7I8DF56)
